1-deoxy-D-xylulose 5-phosphate biosynthesis in Xanthomonas hyacinthi

Class: Metabolic intermediate biosynthesis. Proteins placed by automatic annotation (unreviewed entries).

Sub-pathway: 1-deoxy-D-xylulose 5-phosphate from D-glyceraldehyde 3-phosphate and pyruvate
Step 1 of 1: 1-deoxy-D-xylulose-5-phosphate synthase (EC 2.2.1.7). Genes: dxs (XhyaCFBP1156_02530, A0A2S7F153)
  D-glyceraldehyde 3-phosphate + pyruvate + H(+) = 1-deoxy-D-xylulose 5-phosphate + CO2 [RHEA:12605]
